10181 (GEMsforTrophicLevels): Tyrosine metabolism
Organism: Heterocephalus glaber
77 reactions and 42 genes.

reaction | equation | compartment | EC | gene rule | PMID
HMR_4681 | H+ + phenylalanine → CO2 + phenethylamine | cytosol | 4.1.1.28 | Ddc | -
HMR_4682 | H2O + O2 + phenethylamine → H+ + H2O2 + NH3 + phenylacetaldehyde | cytosol | 1.4.3.4, 1.4.3.21 | Maoa or Aoc1 or LOC101709673 or Maob | -
HMR_4683 | H2O + NAD+ + phenylacetaldehyde → 2 H+ + NADH + phenylacetate | cytosol | 1.2.1.5, 1.2.1.39 | ENSHGLG00000005779 or Aldh3b1 or Aldh1a3 or Aldh3b2 | 15230339
HMR_4686 | 2 H+ + NADPH + phenylacetate ⇌ H2O + NADP+ + phenylacetaldehyde | cytosol | 1.2.1.5 | ENSHGLG00000005779 or Aldh3b1 or Aldh1a3 or Aldh3b2 | 17379813, 18621017
TYMc: Formation of Tyraminium | H+ + NADPH + O2 + phenethylamine → H2O + NADP+ + tyramine | cytosol | - | - | 23683503
HMR_8535 | PAPS + tyramine → H+ + PAP + tyramine-O-sulfate | cytosol | 2.8.2.1 | LOC101697339 or ENSHGLG00000017928 | -
DOPAc: Formation of Dopamine | H+ + NADPH + O2 + tyramine → dopamine + H2O + NADP+ | cytosol | - | - | 23683503
HMR_7689 | dopamine + PAPS → dopamine-3-O-sulfate + H+ + PAP | cytosol | 2.8.2.1 | LOC101697339 or ENSHGLG00000017928 | -
DOPASULT4: Dopamine 4-O-Sulfotransferase | dopamine + PAPS → H+ + PAP + Dopamine 4-O-Sulphate | cytosol | 2.8.2.1 | LOC101697339 or ENSHGLG00000017928 | 23683503
UDPG4DOPA: Dopamine 4-O-Glucuronidation | dopamine + UDP-glucuronate → H+ + UDP + Dopamine-4-O-Glucuronide | cytosol | 2.4.1.17 | ((ENSHGLG00000000413 or ENSHGLG00000001232 or ENSHGLG00000001446 or Chsy1) and Chpf) or Csgalnact2 or ENSHGLG00000008009 or Chsy3 or Csgalnact1 | 19116261
UDPG3DOPA: Dopamine 3-O-Glucuronidation | dopamine + UDP-glucuronate → H+ + UDP + Dopamine-3-O-Glucuronide | cytosol | 2.4.1.17 | ((ENSHGLG00000000413 or ENSHGLG00000001232 or ENSHGLG00000001446 or Chsy1) and Chpf) or Csgalnact2 or ENSHGLG00000008009 or Chsy3 or Csgalnact1 | 23683503
TYRDOPOX: Tyrosinase: Dopamine Oxidation | 2 dopamine + O2 → 2 dopamine-O-quinone + 2 H2O | cytosol | 1.14.18.1 | Tyr | 10563835
DOPAOQNOX: Dopamine-O-Quinone Oxidase | dopamine-O-quinone + H2O2 → H2O + 6-Hydroxydopamine-Quinone | cytosol | - | - | 10563835
DOPAOQCYS: Dopamine-O-Quinone Cysteine Addition | cysteine + dopamine-O-quinone → 5-S-Cysteinyldopamine | cytosol | - | - | 9952424
HMR_4702: HMR 4702 | homogentisate + NADPH + O2 → CO2 + gentisate aldehyde + H2O + NADP+ | cytosol | 4.1.1.- | - | -
HMR_4703 | gentisate aldehyde + H2O + NAD+ → 2,5-dihydroxybenzoate + 2 H+ + NADH | cytosol | 1.2.1.29 | Aox1 | 11569919, 16143537
HMR_4704 | gentisate aldehyde + H2O + O2 → 2,5-dihydroxybenzoate + H+ + H2O2 | cytosol | 1.2.3.1 | Aox1 | 11569919, 16143537
HMR_7701 | H+ + NADPH + O2 → H2O2 + NADP+ | cytosol | 1.11.1.-, 1.6.3.1 | Duox2 or Duox1 | -
HMR_8094 | noradrenaline + PAPS → H+ + norepinephrine sulfate + PAP | cytosol | - | LOC101697339 | -
HMR_8529 | H2O + methylamine + O2 → formaldehyde + H+ + H2O2 + NH3 | cytosol | 1.4.3.6, 1.4.3.21, 1.4.3.22 | Aoc1 or LOC101709673 | -
HMR_3935 | formaldehyde + GSH ⇌ hydroxymethylglutathione | cytosol | 4.4.1.22 | Hmgcl | -
HMR_8530 | formaldehyde + GSH + NAD+ ⇌ formylglutathione + H+ + NADH | cytosol | 1.1.1.1 | LOC101717353 or Adhfe1 | -
HMR_8534 | PAPS + triiodothyronine → 3,5,3-triiodothyronine-4-sulfate + H+ + PAP | cytosol | 2.8.2.1 | LOC101697339 or ENSHGLG00000017928 | -
HMR_8537 | O2 + tetrahydrobiopterin + tyrosine → 4alpha-hydroxytetrahydrobiopterin + L-dopa | cytosol | 1.14.16.2 | Th | -
HMR_8542 | 2 L-dopa + O2 → 2 H2O + 2 L-dopaquinone | cytosol | 1.14.18.1 | Tyr | -
HMR_8541 | O2 + 2 tyrosine → 2 L-dopa | cytosol | 1.14.18.1 | Tyr | -
HMR_8630 | 2 4-coumarate + O2 → 2 caffeate | cytosol | 1.14.18.1 | Tyr | -
MAOX: Methylamine Oxidase | H2O + methylamine + O2 → formaldehyde + H2O2 + NH4+ | cytosol | 1.4.3.6 | Aoc1 or LOC101709673 | 11136547, 14715500, 9131641
TYRASE: Tyrosinase | 5,6-dihydroxyindole-2-carboxylate → Melanin | cytosol | - | Tyrp1 | 9434945
RE0908G: Steryl-Sulfatase | H2O + 3,3-diiodo-L-thyronine-4-O-sulfate ⇌ H+ + sulfate + 3,3-diiodo-L-thyronine | Golgi apparatus | 3.1.6.2 | Sts | 11861502, 2765556, 3988241, 7263841, 8767510
RE0916G: Steryl-Sulfatase | H2O + 3,5-diiodo-L-thyronine-4-O-sulfate ⇌ H+ + sulfate + 3,5-diiodo-L-thyronine | Golgi apparatus | 3.1.6.2 | Sts | 11861502, 2765556, 3988241, 7263841, 8767510
RE0918G: Steryl-Sulfatase | H2O + 3-monoiodo-L-thyronine-4-O-sulfate ⇌ H+ + sulfate + 3-monoiodo-L-thyronine | Golgi apparatus | 3.1.6.2 | Sts | 11861502, 2765556, 3988241, 7263841, 8767510
RE0908R: Steryl-Sulfatase | H2O + 3,3-diiodo-L-thyronine-4-O-sulfate ⇌ 3,3-diiodo-L-thyronine + H+ + sulfate | endoplasmic reticulum | 3.1.6.2 | Sts | 11861502, 2765556, 3988241, 7263841, 8767510
RE0916R: Steryl-Sulfatase | H2O + 3,5-diiodo-L-thyronine-4-O-sulfate ⇌ 3,5-diiodo-L-thyronine + H+ + sulfate | endoplasmic reticulum | 3.1.6.2 | Sts | 11861502, 2765556, 3988241, 7263841, 8767510
RE0918R: Steryl-Sulfatase | H2O + 3-monoiodo-L-thyronine-4-O-sulfate ⇌ 3-monoiodo-L-thyronine + H+ + sulfate | endoplasmic reticulum | 3.1.6.2 | Sts | 11861502, 2765556, 3988241, 7263841, 8767510
RE0924R: Glucuronosyltransferase | UDP-glucuronate + 3,5,3,5-Tetraiodothyroacetate → H+ + UDP + 3,5,3,5-Tetraiodothyroacetate-Beta-D-Glucuronoside | endoplasmic reticulum | 2.4.1.17 | ENSHGLG00000002754 | 3090812, 7364927, 8070342, 9633995
RE0925R: Glucuronosyltransferase | UDP-glucuronate + 3,3,5-Triiodothyroacetate → H+ + UDP + 3,3,5-Triiodothyroacetate-Beta-D-Glucuronoside | endoplasmic reticulum | 2.4.1.17 | ENSHGLG00000002754 | 2229315, 8070342, 9633995
RE0927R: Glucuronosyltransferase | UDP-glucuronate + 3,5,3-Triiodothyroacetate → H+ + UDP + 3,5,3-Triiodothyroacetate-Beta-D-Glucuronoside | endoplasmic reticulum | 2.4.1.17 | ENSHGLG00000002754 | 2229315, 8070342, 9633995
RE0928R: Glucuronosyltransferase | UDP-glucuronate + 3,5-Diiodothyroacetate → H+ + UDP + 3,5-Diiodothyroacetate-Beta-D-Glucuronoside | endoplasmic reticulum | 2.4.1.17 | ENSHGLG00000002754 | 2627761, 7410532, 8070342, 9633995
RE1916X: Glutathione Transferase | GSH + L-dopaquinone ⇌ 5-S-glutathionyl-L-dopa | peroxisome | 2.5.1.18 | Gstk1 | 10903891
RE2522X: Glutathione Transferase | GSH + adrenochrome ⇌ 5-S-glutathionyl-adrenochrome hydroquinone | peroxisome | 2.5.1.18 | Gstk1 | 9038184, 9164836
RE2523X: Glutathione Transferase | GSH + noradrenochrome ⇌ 5-S-glutathionyl-noradrenochrome hydroquinone | peroxisome | 2.5.1.18 | Gstk1 | 9038184, 9164836
RE2524X: Glutathione Transferase | GSH + L-dopachrome ⇌ 5-S-glutathionyl-dopachrome hydroquinone | peroxisome | 2.5.1.18 | Gstk1 | 10903891
RE2525X: Glutathione Transferase | GSH + dopaminochrome ⇌ 5-S-glutathionyl-aminochrome reduced | peroxisome | 2.5.1.18 | Gstk1 | 10783391, 12042665, 12618591, 12720545, 14742434, 1885604, 2034681, 2345169, 7587384, 7789971, 8276420, 8307579, 8473333, 8617495, 8703034, 9278457, 9396740, 9417084, 9480897, 9503014
RE3095L: Peroxidase | H2O2 + dopamine → 2 H2O + dopamine-O-quinone | lysosome | 1.11.1.7 | Prdx6 or ENSHGLG00000019104 | 9164836
RE3095X: Peroxidase | H2O2 + dopamine → 2 H2O + dopamine-O-quinone | peroxisome | 1.11.1.7 | - | 9164836
RE2296X: Glutathione Transferase | GSH + dopamine-O-quinone ⇌ 5-S-glutathionyl-dopamine | peroxisome | 2.5.1.18 | Gstk1 | 10903891, 9164836
RE3233G: Tyrosinase | O2 + hordenine → H2O + N,N-dimethyldopaminequinone | Golgi apparatus | 1.14.18.1 | Tyr | 10620346
RE3233L: Tyrosinase | O2 + hordenine → H2O + N,N-dimethyldopaminequinone | lysosome | 1.14.18.1 | Tyr | 10620346
RN0014R: Methionine Synthase | noradrenaline → 5 H+ + noradrenochrome | endoplasmic reticulum | 2.1.1.13 | - | -
ACTYRm: Acetylation of Tyrosine | acetyl-CoA + tyrosine → CoA + H+ + N-Acetyl-Tyrosine | mitochondria | 2.3.1.1 | - | 7705801, 2507878, 11005799
SUCACETATc: Alternative Route for Formation of Succinylacetone, from Fumarylacetoacetate | fumarylacetoacetate + H+ + NADH → NAD+ + Succinyl-Acetoacetate | cytosol | - | - | 270706, 8790725, 12052898, 16448836, 7246125, 8776026
SUCACETOc: Alternative Route for Formation of Succinylacetone, from Succinyl-Acetoacetate | H+ + Succinyl-Acetoacetate → CO2 + Succinylacetone | cytosol | - | - | 270706, 8790725, 12052898, 16448836, 7246125, 8776026
SUCACETATALTc: Alternative Route for Formation of Succinylacetone, from Maleylacetoacetate | 4-maleylacetoacetate + H+ + NADH → NAD+ + Succinyl-Acetoacetate | cytosol | - | - | 270706, 8790725, 12052898, 16448836, 7246125, 8776026
VANILPYRc: Formation of Vanilpyruvic Acid from Vanilalanine | 3-O-methyldopa + AKG ⇌ glutamate + Vanilpyruvic Acid | cytosol | 2.6.1.2 | Gpt2 or Gpt | -
VANILLACc: Formation of Vanil-Lactate | H+ + NADH + Vanilpyruvic Acid ⇌ NAD+ + Vanil-Lactate | cytosol | - | - | -
NACVANALAm: Acetylation of 3-Methoxy-Tyrosine | acetyl-CoA + 3-O-methyldopa → CoA + H+ + N-Acetylvanilalanine | mitochondria | - | - | -
34DHPEAR: 3, 4-Dihydroxyphenylethanol:NADP+ Reductase | 3,4-dihydroxyphenylacetaldehyde + H+ + NADPH → NADP+ + 3,4-Dihydroxyphenylethanol | cytosol | 1.1.1.2 | Akr1a1 | 10797558
GGTe_1: Gamma-Glutamyltransferase | H2O + 5-S-glutathionyl-L-dopa ⇌ glutamate + 5-S-Cysteinylglycine Dopa | extracellular | 2.3.2.2 | Ggt5 | 9195564
CYSGLYPTASEe_1: Cysteinylglycine Dipeptidase | H2O + 5-S-Cysteinylglycine Dopa → glycine + 5-S-cysteinyldopa | extracellular | - | - | 9195564
HMR_4685 | H2O + NAD+ + phenylacetaldehyde → 2 H+ + NADH + phenylacetate | mitochondria | 1.2.1.5, 1.2.1.39 | ENSHGLG00000005779 or Aldh3b1 or Aldh1a3 or Aldh3b2 | 15230339
HMR_4687 | 2 H+ + NADPH + phenylacetate ⇌ H2O + NADP+ + phenylacetaldehyde | mitochondria | 1.2.1.5 | ENSHGLG00000005779 or Aldh3b1 or Aldh1a3 or Aldh3b2 | 17379813, 18621017
HMR_6988 | 2 H+ + H2O2 + 2 iodide → 2 H2O + iodine | cytosol | 1.11.1.8 | Tpo | -
HMR_8543 | 3-iodo-L-tyrosine + iodine → 3,5-diiodo-L-tyrosine + H+ + iodide | cytosol | 1.11.1.8 | Tpo | -
HMR_8544 | iodine + tyrosine → 3-iodo-L-tyrosine + H+ + iodide | cytosol | 1.11.1.8 | Tpo | -
HMR_8533 | 2 2-carboxy-2,3-dihydro-5,6-dihydroxyindole + O2 → 2 H2O + 2 L-dopachrome | cytosol | 1.14.18.1 | Tyr | -
HMR_9733 | H+ + L-dopachrome → CO2 + 5,6-dihydroxyindole | cytosol | - | - | -
HMR_9734 | O2 + 2 5,6-dihydroxyindole → 2 H2O + 2 indole-5,6-quinone | cytosol | 1.14.18.1 | Tyr | -
HMR_8540 | 5,6-dihydroxyindole-2-carboxylate + O2 + indole-5,6-quinone → H2O + eumelanin | cytosol | - | - | -
RE3198C: RE3198 | H+ + L-dopachrome + NADH ⇌ 2-carboxy-2,3-dihydro-5,6-dihydroxyindole + NAD+ | cytosol | - | - | 11744399
DOPACHRMDC: L-Dopachrome Decarboxylation | H+ + L-dopachrome → CO2 + dopaminochrome | cytosol | - | - | 23683503
DACT: 2, 3-Dihydro-1H-Indole-5, 6-Dione Tautomerization | 2,3-Dihydro-1H-Indole-5,6-Dione ⇌ dopaminochrome | cytosol | - | - | -
TYRDHINDOX: Tyrosinase: 5, 6-Dihydroxyindole Oxygen Oxidoreductase | 2 dopaminochrome + O2 → 2 H2O + 2 indole-5,6-quinone | cytosol | 1.14.18.1 | Tyr | 24548101
LACROX: Leukoaminochrome Autoxidation | leukoaminochrome + O2 → H2O2 + 2,3-Dihydro-1H-Indole-5,6-Dione | cytosol | - | - | 22966478
NADPQNOXR: Dt-Diaphorase: NADP Quinone Oxireductase | H+ + NADPH + 2,3-Dihydro-1H-Indole-5,6-Dione → leukoaminochrome + NADP+ | cytosol | - | ENSHGLG00000005976 or Nqo1 | 22966478
NADQNOXR: Dt-Diaphorase: NAD Quinone Oxireductase | H+ + NADH + 2,3-Dihydro-1H-Indole-5,6-Dione → leukoaminochrome + NAD+ | cytosol | - | ENSHGLG00000005976 or Nqo1 | 22966478
DACGST: 2, 3-Dihydro-1H-Indole-5, 6-Dione Glutathione Conjugation | GSH + 2,3-Dihydro-1H-Indole-5,6-Dione ⇌ 4-S-Glutathionyl-5,6-Dihydroxyindoline | cytosol | 2.5.1.18 | ENSHGLG00000006348 | 24548101